Nucleotide excision repair - Limimaricola variabilis
KEGG pathway lvr03420
Organism: Limimaricola variabilis (Prokaryotes > Bacteria > Alphaproteobacteria > Limimaricola)
Genes are placed on KEGG's reference pathway by orthology. The organism may not use every step.
Class: Genetic Information Processing > Replication and repair

Nucleotide excision repair (NER) is a mechanism to recognize and repair bulky DNA damage caused by compounds, environmental carcinogens, and exposure to UV-light. In humans hereditary defects in the NER pathway are linked to at least three diseases: xeroderma pigmentosum (XP), Cockayne syndrome (CS), and trichothiodystrophy (TTD). The repair of damaged DNA involves at least 30 polypeptides within two different sub-pathways of NER known as transcription-coupled repair (TCR-NER) and global genome repair (GGR-NER). TCR refers to the expedited repair of lesions located in the actively transcribed strand of genes by RNA polymerase II (RNAP II). In GGR-NER the first step of damage recognition involves XPC-hHR23B complex together with XPE complex (in prokaryotes, uvrAB complex). The following steps of GGR-NER and TCR-NER are similar.

Genes:
mfd (T8T21_04355): transcription-repair coupling factor [K03723; EC 5.6.2.4]
uvrA (T8T21_01075): excinuclease ABC subunit UvrA [K03701]
uvrB (T8T21_15410): excinuclease ABC subunit UvrB [K03702]
uvrC (T8T21_12925): excinuclease ABC subunit UvrC [K03703]
T8T21_07890: UvrD-helicase domain-containing protein [K03657; EC 5.6.2.4]
polA (T8T21_09675): DNA polymerase I [K02335; EC 2.7.7.7]
ligA (T8T21_04565): NAD-dependent DNA ligase LigA [K01972; EC 6.5.1.2]
